Thiamine diphosphate biosynthesis in Acidihalobacter yilgarnensis

Class: Cofactor biosynthesis. Proteins placed by automatic annotation (unreviewed entries).

Sub-pathway: thiamine phosphate from 4-amino-2-methyl-5-diphosphomethylpyrimidine and 4-methyl-5-(2-phosphoethyl)-thiazole
Step 1 of 1: thiamine phosphate synthase (EC 2.5.1.3). Genes: thiE (BI364_14820, A0A1D8IRM4)
  4-methyl-5-(2-phosphooxyethyl)-thiazole + 4-amino-2-methyl-5-(diphosphooxymethyl)pyrimidine + H(+) = thiamine phosphate + diphosphate [RHEA:22328]
  2-[(2R,5Z)-2-carboxy-4-methylthiazol-5(2H)-ylidene]ethyl phosphate + 4-amino-2-methyl-5-(diphosphooxymethyl)pyrimidine + 2 H(+) = thiamine phosphate + CO2 + diphosphate [RHEA:47844]
  2-(2-carboxy-4-methylthiazol-5-yl)ethyl phosphate + 4-amino-2-methyl-5-(diphosphooxymethyl)pyrimidine + 2 H(+) = thiamine phosphate + CO2 + diphosphate [RHEA:47848]

Sub-pathway: thiamine diphosphate from thiamine phosphate
Step 1 of 1: thiamine-phosphate kinase (EC 2.7.4.16). Genes: thiL (BI364_04195, A0A1D8ILG4)
  thiamine phosphate + ATP = thiamine diphosphate + ADP [RHEA:15913]

Not placed at a step:
Member: phosphomethylpyrimidine synthase (EC 4.1.99.17). Genes: thiC (BI364_02740, A0A1D8IKV0)
  5-amino-1-(5-phospho-beta-D-ribosyl)imidazole + S-adenosyl-L-methionine = 4-amino-2-methyl-5-(phosphooxymethyl)pyrimidine + CO + 5'-deoxyadenosine + formate + L-methionine + 3 H(+) [RHEA:24840]
Member: thiazole synthase (EC 2.8.1.10). Genes: thiG (BI364_15070, A0A1D8ITH7)
  [ThiS sulfur-carrier protein]-C-terminal-Gly-aminoethanethioate + 2-iminoacetate + 1-deoxy-D-xylulose 5-phosphate = [ThiS sulfur-carrier protein]-C-terminal Gly-Gly + 2-[(2R,5Z)-2-carboxy-4-methylthiazol-5(2H)-ylidene]ethyl phosphate + 2 H2O + H(+) [RHEA:26297]
Other members. Genes: BI364_14815 (A0A1D8IRS4), BI364_02330 (A0A1D8ISI9)
